Clusters of the STRING functional association network
Organism: Helianthus annuus

Protein of unknown function DUF3675, and Golgi cis cisterna: A0A251RVG6, A0A251SIT9, A0A251SS90, A0A251T4M7, A0A251US79, A0A251UVQ8
Mixed, incl. Domain unknown function DUF295, and F-box protein At5g39250-like: A0A251RNX9, A0A251S525, A0A251SDF1, A0A251SQ92, A0A251TFM1, A0A251ULC2, A0A251UMQ3, A0A251UP90, A0A251URP9, A0A251USH1, A0A251VFB3, A0A251VFW1, A0A251VI34, A0A251VNA6, A0A251VS01
Mixed, incl. Kelch repeat type 2, and Leucine Rich repeats (2 copies): A0A251SQ92, A0A251TFM1, A0A251ULC2, A0A251UMQ3, A0A251UP90, A0A251URP9, A0A251VFB3, A0A251VI34, A0A251VNA6, A0A251VS01
Mixed, incl. Kelch repeat type 2, and Clathrin coat assembly: A0A251TFM1, A0A251UP90, A0A251URP9, A0A251VNA6, A0A251VS01
ELMO domain, and Phloem protein 2: A0A251RN30, A0A251S1W0, A0A251SMJ3, A0A251SV64, SHA, AtPP2-A12, A0A251TWW7, A0A251UAF1, A0A251UF35, AtPP2-A11
ELMO domain, and SH2 domain superfamily: A0A251RN30, A0A251SV64, SHA, A0A251TWW7, A0A251UF35
Hsp90 protein binding, and Vegetative phase change: A0A251RY86, A0A251TBL2, A0A251TJJ6, A0A251UN73, A0A251V5T8, A0A251V8U0
Cytochrome P450: A0A251RL22, A0A251RRC8, A0A251RU95, A0A251RXK8, A0A251RXP8, A0A251S106, A0A251S1Z8, A0A251S376, A0A251S3I2, A0A251SK18, A0A251SM43, A0A251SML7, A0A251SQB9, A0A251SRR2, A0A251SSD2, A0A251SVB4, A0A251SWR7, A0A251T7A3, A0A251T7I9, A0A251TA99, A0A251TAB5, A0A251TEW1, A0A251TJW0, A0A251TT18, A0A251TV76, A0A251U324, A0A251U5G0, A0A251U829, A0A251U8B0, A0A251U8U3, A0A251UAU2, A0A251UE33, A0A251UKN1, A0A251UP79, A0A251URL7, A0A251URM1, A0A251URN0, C71A3, A0A251UW81, A0A251UW95, A0A251UX62, A0A251UXB0, A0A251UXP8, A0A251UXY7, A0A251UY70, A0A251UY97, A0A251V2G4, A0A251V368, A0A251V5P1, A0A251V628, A0A251V7T4, A0A251VB00, A0A251VB76, A0A251VEE8, A0A251VMT9, A0A251VRP1
Cytochrome P450: A0A251RL22, A0A251RRC8, A0A251RXK8, A0A251RXP8, A0A251S106, A0A251S1Z8, A0A251S376, A0A251S3I2, A0A251SK18, A0A251SM43, A0A251SML7, A0A251SQB9, A0A251SSD2, A0A251SVB4, A0A251SWR7, A0A251T7A3, A0A251T7I9, A0A251TA99, A0A251TAB5, A0A251TEW1, A0A251TJW0, A0A251TT18, A0A251TV76, A0A251U324, A0A251U5G0, A0A251U829, A0A251U8B0, A0A251U8U3, A0A251UAU2, A0A251UKN1, A0A251UP79, A0A251URL7, A0A251URM1, A0A251URN0, C71A3, A0A251UW81, A0A251UW95, A0A251UX62, A0A251UXB0, A0A251UXP8, A0A251UXY7, A0A251UY70, A0A251UY97, A0A251V5P1, A0A251V7T4, A0A251VB00, A0A251VB76, A0A251VEE8, A0A251VRP1
Cytochrome P450: A0A251RRC8, A0A251RXK8, A0A251RXP8, A0A251S106, A0A251S376, A0A251S3I2, A0A251SK18, A0A251SM43, A0A251SML7, A0A251SQB9, A0A251SSD2, A0A251SVB4, A0A251T7A3, A0A251T7I9, A0A251TA99, A0A251TAB5, A0A251TEW1, A0A251TJW0, A0A251TT18, A0A251TV76, A0A251U324, A0A251U5G0, A0A251U829, A0A251U8B0, A0A251U8U3, A0A251UKN1, A0A251UP79, A0A251URL7, A0A251URM1, C71A3, A0A251UW81, A0A251UW95, A0A251UX62, A0A251UXB0, A0A251UXP8, A0A251UXY7, A0A251UY70, A0A251UY97, A0A251V5P1, A0A251V7T4, A0A251VB00, A0A251VB76, A0A251VEE8, A0A251VRP1
Cytochrome P450: A0A251RRC8, A0A251RXK8, A0A251RXP8, A0A251S3I2, A0A251SK18, A0A251SM43, A0A251SML7, A0A251SQB9, A0A251SSD2, A0A251SVB4, A0A251T7A3, A0A251T7I9, A0A251TA99, A0A251TAB5, A0A251TEW1, A0A251TJW0, A0A251TV76, A0A251U324, A0A251UKN1, A0A251UP79, A0A251URM1, C71A3, A0A251UW81, A0A251UW95, A0A251UX62, A0A251UXB0, A0A251UXP8, A0A251UY70, A0A251UY97, A0A251V5P1, A0A251V7T4, A0A251VB00, A0A251VB76, A0A251VEE8, A0A251VRP1
Cytochrome P450: A0A251RRC8, A0A251RXK8, A0A251RXP8, A0A251S3I2, A0A251SK18, A0A251SM43, A0A251SML7, A0A251SQB9, A0A251SSD2, A0A251SVB4, A0A251T7A3, A0A251T7I9, A0A251TA99, A0A251TAB5, A0A251TJW0, A0A251TV76, A0A251U324, A0A251UKN1, A0A251UP79, A0A251URM1, C71A3, A0A251UW81, A0A251UW95, A0A251UX62, A0A251UXP8, A0A251UY97, A0A251V5P1, A0A251VB00, A0A251VEE8, A0A251VRP1
Cytochrome P450: A0A251RRC8, A0A251RXK8, A0A251RXP8, A0A251S3I2, A0A251SK18, A0A251SM43, A0A251SML7, A0A251SQB9, A0A251SSD2, A0A251SVB4, A0A251T7A3, A0A251T7I9, A0A251TJW0, A0A251U324, A0A251UKN1, C71A3, A0A251UW81, A0A251UW95, A0A251UX62, A0A251UXP8, A0A251UY97, A0A251V5P1, A0A251VB00, A0A251VEE8, A0A251VRP1
Mostly uncharacterized, incl. Chromophore lyase CpcT/CpeT, and Phytoalexin biosynthetic process: A0A251RRC8, A0A251RXK8, A0A251RXP8, A0A251S3I2, A0A251SK18, A0A251SML7, A0A251SQB9, A0A251SSD2, A0A251U324, A0A251UKN1, A0A251UXP8, A0A251UY97, A0A251V5P1, A0A251VB00, A0A251VEE8, A0A251VRP1
Mixed, incl. Chromophore lyase CpcT/CpeT, and Phytoalexin biosynthetic process: A0A251RXP8, A0A251SK18, A0A251SML7, A0A251SQB9, A0A251SSD2, A0A251U324, A0A251UKN1, A0A251V5P1, A0A251VB00, A0A251VEE8
Phytoalexin biosynthetic process, and Cytochrome P450: A0A251SK18, A0A251SML7, A0A251SQB9, A0A251V5P1, A0A251VB00
Lignin biosynthetic process, and Cytochrome P450: A0A251SVB4, A0A251T7A3, A0A251T7I9, A0A251UW95, A0A251UX62
Indole-containing compound metabolic process, and Cytochrome P450: A0A251TEW1, A0A251UXB0, A0A251UY70, A0A251V7T4, A0A251VB76
Cytochrome P450, E-class, group I: A0A251S376, A0A251U5G0, A0A251U8B0, A0A251U8U3, A0A251URL7
Peptidase of plants and bacteria, and Phytoalexin biosynthetic process: A0A251SRR2, A0A251UE33, A0A251V2G4, A0A251V368, A0A251V628
Mostly uncharacterized, incl. Transcription factor SAC51-like, and Gcn5-related N-acetyltransferase: orf777, A0A1Y3BX67, A0A251RM58, A0A251RMA1, A0A251RVS9, A0A251RZ96, A0A251S8Y2, A0A251S9L9, A0A251SMP8, A0A251SSQ0, A0A251SZW4, A0A251T5Z0, A0A251T8W5, A0A251TAC9, A0A251TFR2, A0A251TFZ9, A0A251TI95, A0A251TL32, A0A251TMM6, A0A251TRN0, A0A251TTU7, A0A251TZ53, A0A251U4Z7, A0A251U7U4, A0A251U9L8, A0A251UB47, A0A251UBD0, A0A251UCS0, A0A251UGE1, A0A251UGG3, A0A251ULW4, A0A251UM99, A0A251UMY9, A0A251UU30, AB13C, A0A251UXU1, A0A251V0E7, A0A251V4Q4, A0A251VBW8, A0A251VEA1, A0A251VFI7, A0A251VG66, A0A251VJ22, A0A251VN23, A0A251VNE2, A0A251VP30, orf873
Mixed, incl. Transcription factor SAC51-like, and Transcription factor bHLH95-like, basic helix-loop-helix domain: orf777, A0A251RMA1, A0A251RVS9, A0A251RZ96, A0A251SSQ0, A0A251T5Z0, A0A251T8W5, A0A251TFR2, A0A251TI95, A0A251TL32, A0A251TZ53, A0A251UB47, A0A251UBD0, A0A251UCS0, A0A251UGE1, A0A251UGG3, A0A251ULW4, A0A251UM99, A0A251UMY9, A0A251UU30, A0A251V0E7, A0A251V4Q4, A0A251VEA1, A0A251VFI7, A0A251VN23, orf873
Mixed, incl. Transcription factor SAC51-like, and Transcription factor bHLH95-like, basic helix-loop-helix domain: A0A251RZ96, A0A251T5Z0, A0A251TFR2, A0A251TL32, A0A251UB47, A0A251UBD0, A0A251UCS0, A0A251UM99, A0A251UU30, A0A251V0E7
Transcription factor SAC51-like: A0A251RZ96, A0A251T5Z0, A0A251TFR2, A0A251UU30, A0A251V0E7
Mixed, incl. Transcription factor bHLH95-like, basic helix-loop-helix domain, and Protein EMSY-LIKE, plant: A0A251RMA1, A0A251RVS9, A0A251TI95, A0A251TZ53, A0A251UGE1, A0A251UGG3, A0A251ULW4, A0A251UMY9, A0A251V4Q4, A0A251VFI7, A0A251VN23
Mixed, incl. Transcription factor bHLH92/bHLH041-like, and Basic helix-loop-helix leucine zipper transcription factor: A0A251RMA1, A0A251TI95, A0A251UGG3, A0A251UMY9, A0A251V4Q4, A0A251VN23
Mixed, incl. Gcn5-related N-acetyltransferase, and Glutaredoxin, eukaryotic/virial: A0A1Y3BX67, A0A251RM58, A0A251S8Y2, A0A251S9L9, A0A251SMP8, A0A251SZW4, A0A251TAC9, A0A251TFZ9, A0A251TMM6, A0A251TRN0, A0A251TTU7, A0A251U4Z7, A0A251U7U4, A0A251U9L8, AB13C, A0A251UXU1, A0A251VBW8, A0A251VG66, A0A251VJ22, A0A251VNE2, A0A251VP30
Mixed, incl. Sensory Perception, and aminoacyl-tRNA ligase activity: A0A1Y3BX67, A0A251RM58, A0A251S8Y2, A0A251SMP8, A0A251SZW4, A0A251TMM6, A0A251TRN0, A0A251U4Z7, A0A251U7U4, A0A251U9L8, A0A251VJ22, A0A251VP30
DYW domain, and aminoacyl-tRNA ligase activity: A0A1Y3BX67, A0A251RM58, A0A251SMP8, A0A251TMM6, A0A251U4Z7, A0A251VJ22
Gcn5-related N-acetyltransferase, and Glutaredoxin, eukaryotic/virial: A0A251S9L9, AB13C, A0A251UXU1, A0A251VBW8, A0A251VG66
Mixed, incl. MIS12/MIND type complex, and Phenol-containing compound catabolic process: A0A251RL08, MIS12, A0A251S064, A0A251S4B4, A0A251SRD7, A0A251SZN7, A0A251TCJ2, A0A251TNQ6, A0A251TUD6, A0A251U862, A0A251U958, A0A251UH11, A0A251UHR0, A0A251UVS2, A0A251UZ27, A0A251V936, A0A251VCQ6, A0A251VI26, A0A251VQY9
Phenol-containing compound catabolic process, and Zinc finger, Dof-type: A0A251S064, A0A251S4B4, A0A251SRD7, A0A251SZN7, A0A251TCJ2, A0A251TNQ6, A0A251UHR0, A0A251UZ27, A0A251V936, A0A251VI26
Phenol-containing compound catabolic process, and Senescence regulator: A0A251SRD7, A0A251UHR0, A0A251UZ27, A0A251V936, A0A251VI26
Mixed, incl. Vacuolar protein sorting-associated protein 13, DH-like domain, and Bundle sheath cell fate specification: A0A251TUD6, A0A251U862, A0A251U958, A0A251UH11, A0A251UVS2, A0A251VQY9
Mixed, incl. Acid phosphatase, plant, and Transcription factor PRE: A0A251RL98, A0A251RMG5, A0A251RNH8, A0A251RP65, A0A251RV35, A0A251S5Q0, A0A251S5T3, A0A251S650, A0A251S700, A0A251S7I7, A0A251SAB9, A0A251SR48, A0A251SRG5, A0A251SU40, A0A251SXN3, A0A251SY46, A0A251SYY2, A0A251T2F6, A0A251T2H3, PG2, A0A251T3Q2, A0A251T575, A0A251T844, A0A251TD91, A0A251TFR9, A0A251TGW6, A0A251TJB3, A0A251TRZ4, A0A251TTB9, A0A251TXQ7, A0A251TZY3, A0A251U0J3, A0A251U117, A0A251U209, A0A251U486, A0A251U4K2, A0A251UEJ6, A0A251UEU0, A0A251UKZ7, A0A251UQA4, A0A251USY3, TGA1W, A0A251UTN1, PPA1, A0A251V066, A0A251V373, A0A251V4N9, A0A251VAC3, A0A251VEW9, A0A251VG31, A0A251VHD0, A0A251VJ64, IBH1, A0A251VNW4, A0A251VNY7, A0A251VP14, A0A251VR32
Mixed, incl. Transcription factor PRE, and Protein SOSEKI: A0A251RMG5, A0A251RNH8, A0A251RP65, A0A251S5Q0, A0A251S5T3, A0A251S650, A0A251S700, A0A251S7I7, A0A251SR48, A0A251SRG5, A0A251SXN3, A0A251T2F6, A0A251T3Q2, A0A251T575, A0A251T844, A0A251TD91, A0A251TFR9, A0A251TGW6, A0A251TJB3, A0A251TRZ4, A0A251TTB9, A0A251TXQ7, A0A251TZY3, A0A251U486, A0A251UEJ6, A0A251UKZ7, A0A251UQA4, TGA1W, A0A251UTN1, A0A251V066, A0A251V4N9, A0A251VAC3, A0A251VEW9, A0A251VHD0, A0A251VJ64, IBH1, A0A251VNW4, A0A251VNY7, A0A251VP14, A0A251VR32
Mixed, incl. Transcription factor PRE, and Protein SOSEKI: A0A251RMG5, A0A251RNH8, A0A251RP65, A0A251S5T3, A0A251S700, A0A251SR48, A0A251SRG5, A0A251SXN3, A0A251T2F6, A0A251T3Q2, A0A251T844, A0A251TD91, A0A251TFR9, A0A251TGW6, A0A251TJB3, A0A251TTB9, A0A251TXQ7, A0A251TZY3, A0A251U486, A0A251UEJ6, A0A251UQA4, TGA1W, A0A251UTN1, A0A251V4N9, A0A251VAC3, A0A251VEW9, A0A251VHD0, A0A251VJ64, IBH1, A0A251VR32
Mixed, incl. Transcription factor PRE, and Protein SOSEKI: A0A251RMG5, A0A251RNH8, A0A251RP65, A0A251S5T3, A0A251S700, A0A251SR48, A0A251SRG5, A0A251T2F6, A0A251T844, A0A251TFR9, A0A251TGW6, A0A251TJB3, A0A251TXQ7, A0A251TZY3, A0A251U486, A0A251UQA4, TGA1W, A0A251UTN1, A0A251V4N9, A0A251VEW9, A0A251VHD0, A0A251VJ64, IBH1, A0A251VR32
Mixed, incl. Transcription factor IBH1-like, and Transcription factor PRE: A0A251RP65, A0A251S5T3, A0A251S700, A0A251SR48, A0A251T2F6, A0A251T844, A0A251TGW6, A0A251TXQ7, A0A251U486, A0A251UQA4, TGA1W, A0A251VHD0, IBH1
Transcription factor PRE, and Transcription factor IBH1-like: A0A251RP65, A0A251S700, A0A251SR48, A0A251T2F6, IBH1
